Organism: Pseudomonas nabeulensis. Proteins placed by automatic annotation (unreviewed entries).

Sub-pathway: L-tryptophan from chorismate
Step 1 of 5: anthranilate synthase (EC 4.1.3.27). Genes: trpE (DYL61_23435, A0A4Z0AR31)
  chorismate + L-glutamine = anthranilate + pyruvate + L-glutamate + H(+) [RHEA:21732]
Step 2 of 5: anthranilate phosphoribosyltransferase (EC 2.4.2.18). Genes: trpD (DYL61_23425, A0A4Z0ARS6)
  N-(5-phospho-beta-D-ribosyl)anthranilate + diphosphate = 5-phospho-alpha-D-ribose 1-diphosphate + anthranilate [RHEA:11768]
Step 3 of 5: phosphoribosylanthranilate isomerase (EC 5.3.1.24). Genes: trpF (DYL61_06875, A0A4Z0B8K7)
  N-(5-phospho-beta-D-ribosyl)anthranilate = 1-(2-carboxyphenylamino)-1-deoxy-D-ribulose 5-phosphate [RHEA:21540]
Step 4 of 5: indole-3-glycerol-phosphate synthase (EC 4.1.1.48). Genes: trpC (DYL61_23420, A0A4Z0ASB8)
  1-(2-carboxyphenylamino)-1-deoxy-D-ribulose 5-phosphate + H(+) = (1S,2R)-1-C-(indol-3-yl)glycerol 3-phosphate + CO2 + H2O [RHEA:23476]
Step 5 of 5: tryptophan synthase (EC 4.2.1.20). Genes: trpA (DYL61_18610, A0A4Z0AZ53), trpB (DYL61_18615, A0A4Z0B099)
  (1S,2R)-1-C-(indol-3-yl)glycerol 3-phosphate + L-serine = D-glyceraldehyde 3-phosphate + L-tryptophan + H2O [RHEA:10532]

Pathway: L-tryptophan biosynthesis (amino-acid biosynthesis) in Pseudomonas nabeulensis.
